# Pentose and glucuronate interconversions - Cobetia sp. AM6
KEGG pathway cobe00040
Organism: Cobetia sp. AM6 (Prokaryotes > Bacteria > other Gammaproteobacteria > Cobetia)
Genes are placed on KEGG's reference pathway by orthology. The organism may not use every step.
Class: Metabolism > Carbohydrate metabolism

Reactions:
- UDP-glucose <=> UDP-glucuronate. UDP-glucose + H2O + 2 NAD+ <=> UDP-glucuronate + 2 NADH + 2 H+ (R00286, EC 1.1.1.22). Catalysed by UDPglucose 6-dehydrogenase: udg (CLAM6_17000), CLAM6_21690, CLAM6_23230, CLAM6_24560.
- D-Xylulose <=> D-Xylulose 5-phosphate. ATP + D-Xylulose <=> ADP + D-Xylulose 5-phosphate (R01639, EC 2.7.1.17). Catalysed by xylulokinase: CLAM6_11510.
- D-Glucose 1-phosphate => UDP-glucose. UTP + D-Glucose 1-phosphate <=> Diphosphate + UDP-glucose (R00289, EC 2.7.7.9). Catalysed by UTP--glucose-1-phosphate uridylyltransferase: galU (CLAM6_16990).
- D-Mannonate <=> 2-Dehydro-3-deoxy-D-gluconate. D-Mannonate <=> 2-Dehydro-3-deoxy-D-gluconate + H2O (R05606, EC 4.2.1.8). Catalysed by mannonate dehydratase: uxuA (CLAM6_20810).
- 2,5-Dioxopentanoate => 2-Oxoglutarate. 2,5-Dioxopentanoate + NADP+ + H2O <=> 2-Oxoglutarate + NADPH + H+ (R00264, EC 1.2.1.26). Catalysed by 2,5-dioxopentanoate dehydrogenase: CLAM6_20730, CLAM6_21130, CLAM6_22140.
- 2,5-Dioxopentanoate => 2-Oxoglutarate. 2,5-Dioxopentanoate + NAD+ + H2O <=> 2-Oxoglutarate + NADH + H+ (R11768, EC 1.2.1.-). Catalysed by alpha-ketoglutaric semialdehyde dehydrogenase: CLAM6_22600.
- D-Ribulose 5-phosphate <=> D-Xylulose 5-phosphate (R01529, EC 5.1.3.1). Catalysed by ribulose-phosphate 3-epimerase: CLAM6_06190.
